Tartrate degradation in Rhizobium chutanense

Class: Carbohydrate acid metabolism. Proteins placed by automatic annotation (unreviewed entries).

Sub-pathway: 2-hydroxy-3-oxosuccinate from L-tartrate
Step 1 of 1: tartrate decarboxylase (EC 4.1.1.73); D-malate dehydrogenase (decarboxylating) (EC 1.1.1.83); tartrate dehydrogenase (EC 1.1.1.93). Genes: CO666_11110 (A0A2A6JDS3)
  (2R,3R)-tartrate + H(+) = (R)-glycerate + CO2 [RHEA:13317]
  (R)-malate + NAD(+) = pyruvate + CO2 + NADH [RHEA:18365]
  (2R,3R)-tartrate + NAD(+) = 2-hydroxy-3-oxosuccinate + NADH + H(+) [RHEA:15209]
  (2R,3S)-tartrate + NAD(+) = 2-hydroxy-3-oxosuccinate + NADH + H(+) [RHEA:16457]
  tartrate + NAD(+) = 2-hydroxy-3-oxosuccinate + NADH + H(+) [RHEA:18853]
Step 1 of 1: tartrate dehydrogenase (EC 1.1.1.93); D-malate dehydrogenase (decarboxylating) (EC 1.1.1.83); tartrate decarboxylase (EC 4.1.1.73). Genes: CO666_18535 (A0A2A6JA89)
  (2R,3R)-tartrate + NAD(+) = 2-hydroxy-3-oxosuccinate + NADH + H(+) [RHEA:15209]
  (R)-malate + NAD(+) = pyruvate + CO2 + NADH [RHEA:18365]
  (2R,3R)-tartrate + H(+) = (R)-glycerate + CO2 [RHEA:13317]
  (2R,3S)-tartrate + NAD(+) = 2-hydroxy-3-oxosuccinate + NADH + H(+) [RHEA:16457]
  tartrate + NAD(+) = 2-hydroxy-3-oxosuccinate + NADH + H(+) [RHEA:18853]
